Sphingolipid metabolism in Drosophila ananassae
Subsystem of Path2Models BMID000000140618, a genome-scale metabolic model of Drosophila ananassae. It holds 23 reactions and 24 genes.
The model assigns no subsystems; reactions are grouped by the KEGG pathway of their KEGG reaction, so a group may be only a fragment of its pathway. Arrows are two-way because the pipeline did not curate directions.

1. N-acylsphingosine amidohydrolase (MNXR16694_i), EC 3.5.1.23
   H2O + N-acyl-sphinganine <=> sphinganine + fatty acid anion  (intracellular)
   Genes: CDase
   KEGG R06518

2. Phytoceramide amidohydrolase (MNXR16699_i), EC 3.5.1.23
   H2O + N-acyl-4-hydroxysphinganine <=> fatty acid anion + 4-hydroxysphinganine  (intracellular)
   Genes: CDase
   KEGG R06528

3. N-Acylsphingosine amidohydrolase (MNXR5595_i), EC 3.5.1.23
   N-acylsphingosine + H2O <=> sphingosine(1+) + fatty acid anion  (intracellular)
   Genes: bwa or CDase
   KEGG R01493, R01494

4. 3-sn-phosphatidate phosphohydrolase (MNXR4779_i), EC 3.1.3.-, 3.1.3.4
   H2O + sphingosine 1-phosphate <=> sphingosine(1+) + phosphate  (intracellular)
   Genes: LOC6493844 or LOC6493845 or LOC6493846 or LOC6493847 or LOC6494684 or LOC6495923 or LOC6506104
   KEGG R06521

5. ATP:sphingosine 1-phosphotransferase (MNXR4882_i), EC 2.7.1.91
   H(+) + sphingosine 1-phosphate + ADP <=> sphingosine(1+) + ATP  (intracellular)
   Genes: Sk1
   KEGG R01926

6. acyl-CoA: phytosphingosine N-acyltransferase (MNXR16698_i), EC 2.3.1.24
   CoA + N-acyl-4-hydroxysphinganine <=> acyl-CoA + 4-hydroxysphinganine  (intracellular)
   Genes: CDase
   KEGG R06527

7. 3-sn-phosphatidate phosphohydrolase (MNXR4777_i), EC 3.1.3.-, 3.1.3.4
   H2O + (2S,3R)-2-azaniumyl-3-hydroxyoctadecyl phosphate <=> sphinganine + phosphate  (intracellular)
   Genes: LOC6493844 or LOC6493845 or LOC6493846 or LOC6493847 or LOC6494684 or LOC6495923 or LOC6506104
   KEGG R06520

8. Sphinganine:NADP+ 3-oxidoreductase (MNXR132_i), EC 1.1.1.102
   H(+) + 3-dehydro-D-sphinganine + NADPH <=> sphinganine + NADP(+)  (intracellular)
   Genes: Kdsr
   KEGG R02978

9. ATP:sphinganine 1-phosphotransferase (MNXR4854_i), EC 2.7.1.91
   H(+) + (2S,3R)-2-azaniumyl-3-hydroxyoctadecyl phosphate + ADP <=> ATP + sphinganine  (intracellular)
   Genes: Sk1
   KEGG R02976

10. R06519 (MNXR60170_i), EC 1.14.-.-
   AH2 + dioxygen + N-acyl-sphinganine <=> N-acylsphingosine + 2 H2O + an oxidized electron acceptor  (intracellular)
   Genes: ifc
   KEGG R06519

11. Sphingomyelin cholinephosphohydrolase (MNXR25174_i), EC 3.1.4.12, 3.1.4.3
   H2O + N-acyl-sphingosylphosphocholine <=> H(+) + N-acylsphingosine + choline phosphate  (intracellular)
   Genes: LOC6494251 or LOC6505705
   KEGG R02541

12. ATP:ceramide 1-phosphotransferase (MNXR57087_i), EC 2.7.1.138
   H(+) + ADP + ceramide phosphate <=> N-acylsphingosine + ATP  (intracellular)
   Genes: LOC6500501
   KEGG R01495

13. 3-sn-phosphatidate phosphohydrolase (MNXR60171_i), EC 3.1.3.-, 3.1.3.4
   H2O + ceramide phosphate <=> N-acylsphingosine + phosphate  (intracellular)
   Genes: LOC6493844 or LOC6493845 or LOC6493846 or LOC6493847 or LOC6494684 or LOC6495923 or LOC6506104
   KEGG R06522

14. D-Glucosyl-N-acylsphingosine glucohydrolase (MNXR14480_i), EC 3.2.1.45, 3.2.1.62
   H2O + beta-D-glucosyl-(1<->1)-ceramide <=> N-acylsphingosine + D-glucopyranose  (intracellular)
   Genes: LOC6499050 or LOC6499051 or GlcT
   KEGG R01498

15. UDP-glucose:N-acylsphingosine D-glucosyltransferase (MNXR56950_i), EC 2.4.1.80
   H(+) + UDP + beta-D-glucosyl-(1<->1)-ceramide <=> N-acylsphingosine + UDP-D-glucose(2-)  (intracellular)
   Genes: GlcT or LOC6499050 or LOC6499051
   KEGG R01497, R06275

16. CDP-choline:N-acylsphingosine cholinephosphotransferase (MNXR26372_i), EC 2.7.8.3
   H(+) + CMP + N-acyl-sphingosylphosphocholine <=> N-acylsphingosine + CDP-choline(1-)  (intracellular)
   Genes: LOC6494251 or LOC6505705
   KEGG R01891

17. ceramide:phosphatidylcholine cholinephosphotransferase (MNXR26421_i), EC 2.7.8.27, 2.7.8.3
   N-acylsphingosine + a 1,2-diacyl-sn-glycero-3-phosphocholine <=> N-acyl-sphingosylphosphocholine + 1,2-diacyl-sn-glycerol  (intracellular)
   Genes: LOC6494251 or LOC6505705
   KEGG R08969

18. Palmitoyl-CoA:L-serine C-palmitoyltransferase (decarboxylating) (MNXR4817_i), EC 2.3.1.50
   H(+) + L-serine + palmitoyl-CoA <=> CoA + CO(2) + 3-dehydro-D-sphinganine  (intracellular)
   Genes: Spt-I or lace
   KEGG R01281

19. Digalactosylceramide galactohydrolase (MNXR54757_i), EC 3.2.1.22
   H2O + lactosyl-N-acylsphingosine <=> D-galactosyl-N-acylsphingosine + D-galactopyranose  (intracellular)
   Genes: LOC6494132
   KEGG R04019, R06094

20. R06099 (MNXR59478_i), EC 3.2.1.23
   H2O + lactosyl-N-acylsphingosine <=> beta-D-glucosyl-(1<->1)-ceramide + D-galactopyranose  (intracellular)
   Genes: Dana_GF14288 or LOC6500011
   KEGG R03355, R06099

21. UDP-galactose:beta-D-glucosyl-(1<->1)-ceramide beta-1,4-galactosyltransferase (MNXR57570_i), EC 2.4.1.274, 2.4.1.275
   H(+) + UDP + lactosyl-N-acylsphingosine <=> beta-D-glucosyl-(1<->1)-ceramide + UDP-alpha-D-galactose  (intracellular)
   Genes: Dana_GF14288 or LOC6500011
   KEGG R03354, R06276

22. Sphinganine-1-phosphate pamlmitaldehyde-lyase (MNXR4829_i), EC 4.1.2.27
   (2S,3R)-2-azaniumyl-3-hydroxyoctadecyl phosphate <=> phosphoethanolamine + hexadecanal  (intracellular)
   Genes: Sply
   KEGG R02464

23. sphingosine-1-phosphate palmitaldehyde-lyase (phosphoethanolamine-forming) (MNXR16692_i), EC 4.1.2.-, 4.1.2.27
   trans-hexadec-2-enal + phosphoethanolamine <=> sphingosine 1-phosphate  (intracellular)
   Genes: Sply
   KEGG R06516

Genes: CDase, ifc, LOC6494251, LOC6505705, LOC6500501, LOC6493844, LOC6493845, LOC6493846, LOC6493847, LOC6494684, LOC6495923, LOC6506104, Spt-I, lace, Kdsr, LOC6494132, Dana_GF14288, LOC6500011, LOC6499050, LOC6499051, GlcT, bwa, Sk1, Sply